A KEGG organism pathway
Organism: Erythrobacter aureus (Prokaryotes > Bacteria > Alphaproteobacteria > Erythrobacter)
Genes are placed on KEGG's reference pathway by orthology. The organism may not use every step.
Only part of this genome's gene assignments is listed here.

Genes
DVR09_11765: DNA-directed RNA polymerase subunit alpha [K03040; EC 2.7.7.6]
rpoB (DVR09_00845): DNA-directed RNA polymerase subunit beta [K03043; EC 2.7.7.6]
rpoC (DVR09_00840): DNA-directed RNA polymerase subunit beta' [K03046; EC 2.7.7.6]
DVR09_04410: DNA-directed RNA polymerase subunit omega [K03060; EC 2.7.7.6]

Name of this pathway: RNA polymerase - Erythrobacter aureus
KEGG pathway err03020
Class: Genetic Information Processing > Transcription
